Organism: Oesophagostomum dentatum. Proteins placed by automatic annotation (unreviewed entries).

Member: protein xylosyltransferase (EC 2.4.2.26). Genes: OESDEN_20718 (A0A0B1S8X8)
  L-seryl-[protein] + UDP-alpha-D-xylose = 3-O-(beta-D-xylosyl)-L-seryl-[protein] + UDP + H(+) [RHEA:50192]

Pathway: chondroitin sulfate biosynthesis (glycan metabolism) in Oesophagostomum dentatum.
